MapMan bin: Vesicle trafficking > exocytic trafficking > exocytosis regulation > Exocyst-associated SCD complex > component *(SCD1)
Species: Solanum tuberosum
Database: MapMan bin assignment (Mercator4 v7, UniTato)
Identifier: 22.4.2.1.1
Parent bin: Vesicle trafficking > exocytic trafficking > exocytosis regulation > Exocyst-associated SCD complex

Genes assigned to this bin (1):
- Soltu.DM.03G034140
